L-lysine biosynthesis via DAP pathway in Mesorhizobium prunaredense

Class: Amino-acid biosynthesis. Proteins placed by automatic annotation (unreviewed entries).

Sub-pathway: (S)-tetrahydrodipicolinate from L-aspartate
Step 1 of 4: aspartate kinase (EC 2.7.2.4). Genes: lysC (BQ8794_110011, A0A1R3V006)
  L-aspartate + ATP = 4-phospho-L-aspartate + ADP [RHEA:23776]
Step 2 of 4: aspartate-semialdehyde dehydrogenase (EC 1.2.1.11). Genes: asd (BQ8794_40356, A0A1R3VER7)
  L-aspartate 4-semialdehyde + phosphate + NADP(+) = 4-phospho-L-aspartate + NADPH + H(+) [RHEA:24284]
Step 3 of 4: 4-hydroxy-tetrahydrodipicolinate synthase (EC 4.3.3.7). Genes: dapA (BQ8794_60086, A0A1R3VG13)
  L-aspartate 4-semialdehyde + pyruvate = (2S,4S)-4-hydroxy-2,3,4,5-tetrahydrodipicolinate + H2O + H(+) [RHEA:34171]
Step 4 of 4: 4-hydroxy-tetrahydrodipicolinate reductase (EC 1.17.1.8). Genes: dapB (BQ8794_170099, A0A1R3V735)
  (S)-2,3,4,5-tetrahydrodipicolinate + NADP(+) + H2O = (2S,4S)-4-hydroxy-2,3,4,5-tetrahydrodipicolinate + NADPH + H(+) [RHEA:35331]
  (S)-2,3,4,5-tetrahydrodipicolinate + NAD(+) + H2O = (2S,4S)-4-hydroxy-2,3,4,5-tetrahydrodipicolinate + NADH + H(+) [RHEA:35323]

Sub-pathway: LL-2,6-diaminopimelate from (S)-tetrahydrodipicolinate (succinylase route)
Step 1 of 3: 2,3,4,5-tetrahydropyridine-2,6-dicarboxylate N-succinyltransferase (EC 2.3.1.117). Genes: dapD (BQ8794_140155, A0A1R3V2A9)
  (S)-2,3,4,5-tetrahydrodipicolinate + succinyl-CoA + H2O = (S)-2-succinylamino-6-oxoheptanedioate + CoA [RHEA:17325]
Step 3 of 3: succinyl-diaminopimelate desuccinylase (EC 3.5.1.18). Genes: dapE (BQ8794_140151, A0A1R3V5H6), BQ8794_240290 (A0A1R3V869)
  N-succinyl-(2S,6S)-2,6-diaminopimelate + H2O = (2S,6S)-2,6-diaminopimelate + succinate [RHEA:22608]

Sub-pathway: DL-2,6-diaminopimelate from LL-2,6-diaminopimelate
Step 1 of 1: diaminopimelate epimerase (EC 5.1.1.7). Genes: dapF (BQ8794_40318, A0A1R3VCR0)
  (2S,6S)-2,6-diaminopimelate = meso-2,6-diaminopimelate [RHEA:15393]

Sub-pathway: L-lysine from DL-2,6-diaminopimelate
Step 1 of 1: diaminopimelate decarboxylase (EC 4.1.1.20). Genes: lysA (BQ8794_110073, A0A1R3V094)
  meso-2,6-diaminopimelate + H(+) = L-lysine + CO2 [RHEA:15101]
